CYTL1
Organism: Macaca mulatta

Receptors in cell-cell communication lists:
1. CCR2 (C-C chemokine receptor type 2): listed by ConnectomeDB2025; inferred from the human pair; PMID 27084102